Siroheme biosynthesis in Fusarium longipes

Class: Porphyrin-containing compound metabolism. Proteins placed by automatic annotation (unreviewed entries).

Sub-pathway: sirohydrochlorin from precorrin-2
Step 1 of 1: precorrin-2 dehydrogenase (EC 1.3.1.76). Genes: FLONG3_1677 (A0A395T5W4)
  precorrin-2 + NAD(+) = sirohydrochlorin + NADH + 2 H(+) [RHEA:15613]
